KDO(2)-lipid A biosynthesis in Notoacmeibacter marinus

Class: Glycolipid biosynthesis. Proteins placed by automatic annotation (unreviewed entries).

Other members. Genes: acpP (B7H23_14220, A0A231UTU6)
